Ribosome - Odoribacter splanchnicus
KEGG pathway osp03010
Organism: Odoribacter splanchnicus (Prokaryotes > Bacteria > Bacteroidota > Odoribacter)
Genes are placed on KEGG's reference pathway by orthology. The organism may not use every step.
Class: Genetic Information Processing > Translation

## Genes
- Odosp_R0017: 16S ribosomal RNA [K01977]
- Odosp_R0026: 16S ribosomal RNA [K01977]
- Odosp_R0031: 16S ribosomal RNA [K01977]
- Odosp_R0043: 16S ribosomal RNA [K01977]
- Odosp_R0014: 23S ribosomal RNA [K01980]
- Odosp_R0025: 23S ribosomal RNA [K01980]
- Odosp_R0028: 23S ribosomal RNA [K01980]
- Odosp_R0042: 23S ribosomal RNA [K01980]
- Odosp_R0012: 5S ribosomal RNA [K01985]
- Odosp_R0024: 5S ribosomal RNA [K01985]
- Odosp_R0027: 5S ribosomal RNA [K01985]
- Odosp_R0040: 5S ribosomal RNA [K01985]
- Odosp_0444: RNA binding S1 domain protein [K02945]
- Odosp_2695: ribosomal protein S2 [K02967]
- Odosp_2328: ribosomal protein S3 [K02982]
- Odosp_2308: ribosomal protein S4 [K02986]
- Odosp_2317: ribosomal protein S5 [K02988]
- Odosp_0715: 30S ribosomal protein S6 [K02990]
- Odosp_2337: ribosomal protein S7 [K02992]
- Odosp_2320: ribosomal protein S8 [K02994]
- Odosp_2694: ribosomal protein S9 [K02996]
- Odosp_2335: 30S ribosomal protein S10 [K02946]
- Odosp_2309: 30S ribosomal protein S11 [K02948]
- Odosp_2338: ribosomal protein S12 [K02950]
- Odosp_2310: 30S ribosomal protein S13 [K02952]
- Odosp_2321: 30S ribosomal protein S14 [K02954]
- Odosp_0262: ribosomal protein S15 [K02956]
- Odosp_2393: 30S ribosomal protein S16 [K02959]
- Odosp_2325: 30S ribosomal protein S17 [K02961]
- Odosp_0716: 30S ribosomal protein S18 [K02963]
- Odosp_2330: ribosomal protein S19 [K02965]
- Odosp_2275: 30S ribosomal protein S20 [K02968]
- Odosp_1974: 30S ribosomal protein S21 [K02970]
- Odosp_1967: ribosomal protein L1 [K02863]
- Odosp_2331: ribosomal protein L2 [K02886]
- Odosp_2334: 50S ribosomal protein L3 [K02906]
- Odosp_2333: ribosomal protein L4/L1e [K02926]
- Odosp_2322: 50S ribosomal protein L5 [K02931]
- Odosp_2319: ribosomal protein L6 [K02933]
- Odosp_0717: 50S ribosomal protein L9 [K02939]
- Odosp_1966: 50S ribosomal protein L10 [K02864]
- Odosp_1968: ribosomal protein L11 [K02867]
- Odosp_1965: 50S ribosomal protein L7/L12 [K02935]
- Odosp_2693: ribosomal protein L13 [K02871]
- Odosp_2324: ribosomal protein L14 [K02874]
- Odosp_2315: ribosomal protein L15 [K02876]
- Odosp_2327: 50S ribosomal protein L16 [K02878]
- Odosp_2306: 50S ribosomal protein L17 [K02879]
- Odosp_2318: ribosomal protein L18 [K02881]
- Odosp_1922: 50S ribosomal protein L19 [K02884]
- Odosp_0406: 50S ribosomal protein L20 [K02887]
- Odosp_0429: 50S ribosomal protein L21 [K02888]
- Odosp_2329: ribosomal protein L22 [K02890]
- Odosp_2332: Ribosomal protein L25/L23 [K02892]
- Odosp_2323: ribosomal protein L24 [K02895]
- Odosp_2122: 50S ribosomal protein L25 [K02897]
- Odosp_0428: 50S ribosomal protein L27 [K02899]
- Odosp_0879: 50S ribosomal protein L28 [K02902]
- Odosp_2326: ribosomal protein L29 [K02904]
- Odosp_2316: ribosomal protein L30 [K02907]
- Odosp_3096: ribosomal protein L31 [K02909]
- Odosp_2517: 50S ribosomal protein L32 [K02911]
- Odosp_0878: 50S ribosomal protein L33 [K02913]
- Odosp_2089: 50S ribosomal protein L34 [K02914]
- Odosp_0405: 50S ribosomal protein L35 [K02916]
- Odosp_2311: 50S ribosomal protein L36 [K02919]
